Organism: Triticum aestivum
Source: MapMan bin assignment (PLAZA 5.0)

Genes assigned to this bin (33):
LOC123044088 LOC123045472 LOC123049331 LOC123051959 LOC123053316 LOC123057240 LOC123060856 LOC123061553 LOC123061666 LOC123069447 LOC123070062 LOC123070186 LOC123070289 LOC123070468 LOC123077951 LOC123078739 LOC123085254 LOC123086293 LOC123092871 LOC123093537 LOC123096707 LOC123098157 LOC123098809 LOC123105776 LOC123123468
LOC123134702 LOC123168312 LOC123182148 LOC123187840 LOC123189217 TraesCS1B03G1252100 TraesCS1D03G1018200 TraesCS3D03G0518700

MapMan bin: Protein modification > phosphorylation > TKL protein kinase superfamily > receptor-like protein kinase (RLCK-V)
Identifier: 18.4.1.35
Parent bin: Protein modification > phosphorylation > TKL protein kinase superfamily
